# Microbacterium sp. SSW1-36

Carbohydrate-active enzymes of this genome, by CAZy family (locus or protein name [GenBank protein]).
Taxonomy ID: 2851648
Lineage: cellular organisms; Bacteria; Bacillati; Actinomycetota; Actinomycetes; Micrococcales; Microbacteriaceae; Microbacterium; unclassified Microbacterium
Glycoside Hydrolases (GH) in 52 proteins; GlycosylTransferases (GT) in 41 proteins; Polysaccharide Lyases (PL) in 1 proteins; Carbohydrate Esterases (CE) in 2 proteins; Carbohydrate-Binding Modules (CBM) in 12 proteins

GH1 (4): KV396_16030 [UPL15884.1]; KV396_01390 [UPL13208.1]; KV396_11050 [UPL14985.1]; KV396_08550 [UPL14521.1]
GH3 (6): KV396_01325 [UPL13199.1]; KV396_08280 [UPL14472.1]; KV396_09635 (fragment) [UPL16154.1]; KV396_16080 [UPL16243.1]; KV396_10530 [UPL14892.1]; KV396_03365 (fragment) [UPL16080.1]
GH5 (2): KV396_04955 [UPL13864.1]; KV396_01300 (fragment) [UPL16043.1]
GH13 (5): KV396_12785 (TreS) [UPL15301.1]; KV396_05710 [UPL14004.1]; KV396_09750 (TreY) [UPL14746.1]; KV396_13980 [UPL15519.1]; KV396_08485 [UPL14508.1]
GH15 (1): KV396_06235 [UPL14096.1]
GH16 (1): KV396_05180 [UPL16094.1]
GH20 (2): KV396_11100 [UPL16171.1]; KV396_11145 [UPL15002.1]
GH27 (1): KV396_10080 [UPL14805.1]
GH29 (3): KV396_07005 [UPL14236.1]; KV396_05205 (fragment) [UPL16095.1]; KV396_07010 [UPL14237.1]
GH31 (1): KV396_11055 (YicI) [UPL14986.1]
GH35 (2): KV396_11420 [UPL15054.1]; KV396_05195 [UPL13908.1]
GH36 (1): KV396_07350 [UPL14299.1]
GH38 (1): KV396_00975 [UPL13139.1]
GH42 (1): KV396_05660 [UPL13995.1]
GH51 (1): KV396_04265 [UPL13729.1]
GH65 (1): KV396_02335 [UPL13378.1]
GH78 (1): KV396_09600 [UPL14718.1]
GH92 (1): KV396_07780 [UPL14376.1]
GH95 (1): KV396_10075 [UPL14804.1]
GH114 (1): KV396_03425 [UPL13571.1]
GH125 (1): KV396_01330 [UPL13200.1]
GH127 (1): KV396_09590 [UPL14716.1]
GH130 (1): KV396_07855 [UPL14391.1]
GH136+CBM32 (1): KV396_05185 [UPL13906.1]
GH141 (1): KV396_08795 [UPL14568.1]
GH171 (1): KV396_06075 [UPL16108.1]
GH175 (1): KV396_09650 [UPL14727.1]
GH184 (1): KV396_02355 [UPL13382.1]
GHnc (1): KV396_00205 [UPL13005.1]
GT2 (21): KV396_03545 [UPL13595.1]; KV396_12385 [UPL15226.1]; KV396_12265 [UPL15203.1]; KV396_05030 [UPL13878.1]; KV396_12355 [UPL15220.1]; KV396_03050 [UPL13503.1]; KV396_12325 [UPL15215.1]; KV396_10820 [UPL16167.1]; KV396_12380 [UPL15225.1]; KV396_12280 [UPL15206.1]; KV396_09260 [UPL14656.1]; KV396_09320 [UPL14667.1]; KV396_12210 [UPL15195.1]; KV396_09245 [UPL14653.1]; KV396_12290 [UPL15208.1]; KV396_12340 [UPL15218.1]; KV396_11880 [UPL16187.1]; KV396_03795 [UPL13641.1]; KV396_12350 [UPL16192.1]; KV396_12335 [UPL15217.1]; KV396_07705 [UPL14363.1]
GT4 (9): KV396_03815 [UPL13645.1]; KV396_09285 [UPL14661.1]; KV396_04925 [UPL13858.1]; KV396_04920 [UPL16091.1]; KV396_15665 (GlgA) [UPL15821.1]; KV396_09310 [UPL16152.1]; KV396_13225 [UPL15381.1]; KV396_10905 [UPL14956.1]; KV396_09305 [UPL14665.1]
GT20 (1): KV396_13475 [UPL15426.1]
GT28 (1): KV396_16680 [UPL16006.1]
GT39 (1): KV396_01430 [UPL16050.1]
GT51 (1): KV396_02260 [UPL16061.1]
GT94 (2): KV396_12285 [UPL15207.1]; KV396_09270 [UPL14658.1]
GT119 (2): KV396_16685 (FtsW) [UPL16007.1]; KV396_06715 [UPL14182.1]
GTnc (3): KV396_12255 [UPL15201.1]; KV396_03825 [UPL16084.1]; KV396_12415 [UPL15231.1]
PL8+CBM32+CBM32+CBM32 (1): KV396_07850 [UPL14390.1]
CE7 (1): KV396_10070 [UPL14803.1]
CE9 (1): KV396_11140 [UPL15001.1]
CBM32+CBM32+CBMnc (1): KV396_05230 [UPL13913.1]
CBM48+GH13 (4): KV396_09745 (GlgX) [UPL14745.1]; KV396_13975 (GlgB) [UPL15518.1]; KV396_13985 (GlgX) [UPL15520.1]; KV396_09755 (TreZ) [UPL14747.1]
CBM50 (1): KV396_00810 [UPL13110.1]
CBM50+CBM50 (1): KV396_16740 (fragment) [UPL16017.1]
CBM50+CBM50+GH184 (1): KV396_00005 [UPL12968.1]
CBMnc+GH92+CBMnc (1): KV396_06635 [UPL14167.1]